# Fatty acid biosynthesis - Brucepastera parasyntrophica
KEGG pathway bpaa00061
Organism: Brucepastera parasyntrophica (Prokaryotes > Bacteria > Spirochaetota > Brucepastera)
Derived from the reference map by orthology, which does not show that the pathway is active here.
Class: Metabolism > Lipid metabolism

[Fatty acid biosynthesis, elongation (module M00083, complete in this genome)]
Step 1: Acetyl-[acyl-carrier protein] + Malonyl-[acyl-carrier protein] => Acetoacetyl-[acp]. Acetyl-[acyl-carrier protein] + Malonyl-[acyl-carrier protein] <=> Acetoacetyl-[acp] + CO2 + Acyl-carrier protein (R04355, EC 2.3.1.179). Catalysed by 3-oxoacyl-[acyl-carrier-protein] synthase II: fabF (K7I13_05875).
Step 2: Acetoacetyl-[acp] <=> (3R)-3-Hydroxybutanoyl-[acyl-carrier protein]. (3R)-3-Hydroxybutanoyl-[acyl-carrier protein] + NADP+ <=> Acetoacetyl-[acp] + NADPH + H+ (R04533, EC 1.1.1.100). Catalysed by 3-oxoacyl-[acyl-carrier protein] reductase: fabG (K7I13_05880).
Step 3: (3R)-3-Hydroxybutanoyl-[acyl-carrier protein] <=> But-2-enoyl-[acyl-carrier protein]. (3R)-3-Hydroxybutanoyl-[acyl-carrier protein] <=> But-2-enoyl-[acyl-carrier protein] + H2O (R04428, EC 4.2.1.59). Catalysed by 3-hydroxyacyl-[acyl-carrier-protein] dehydratase: fabZ (K7I13_05870).
Step 4: But-2-enoyl-[acyl-carrier protein] <=> Butyryl-[acp]. Butyryl-[acp] + NAD+ <=> But-2-enoyl-[acyl-carrier protein] + NADH + H+ (R04429, EC 1.3.1.9). Catalysed by enoyl-[acyl-carrier protein] reductase / trans-2-enoyl-CoA reductase (NAD+): K7I13_05865.
Step 5: Butyryl-[acp] + Malonyl-[acyl-carrier protein] => 3-Oxohexanoyl-[acp]. Butyryl-[acp] + Malonyl-[acyl-carrier protein] <=> 3-Oxohexanoyl-[acp] + CO2 + Acyl-carrier protein (R04952, EC 2.3.1.179). Catalysed by 3-oxoacyl-[acyl-carrier-protein] synthase II: fabF.
Step 6: 3-Oxohexanoyl-[acp] <=> (3R)-3-Hydroxyhexanoyl-[acyl-carrier protein]. (3R)-3-Hydroxyhexanoyl-[acyl-carrier protein] + NADP+ <=> 3-Oxohexanoyl-[acp] + NADPH + H+ (R04953, EC 1.1.1.100). Catalysed by 3-oxoacyl-[acyl-carrier protein] reductase: fabG.
Step 7: (3R)-3-Hydroxyhexanoyl-[acyl-carrier protein] <=> trans-Hex-2-enoyl-[acp]. (3R)-3-Hydroxyhexanoyl-[acyl-carrier protein] <=> trans-Hex-2-enoyl-[acp] + H2O (R04954, EC 4.2.1.59). Catalysed by 3-hydroxyacyl-[acyl-carrier-protein] dehydratase: fabZ.
Step 8: trans-Hex-2-enoyl-[acp] <=> Hexanoyl-[acp]. Hexanoyl-[acp] + NAD+ <=> trans-Hex-2-enoyl-[acp] + NADH + H+ (R04955, EC 1.3.1.9). Catalysed by enoyl-[acyl-carrier protein] reductase / trans-2-enoyl-CoA reductase (NAD+): K7I13_05865.
Step 9: Hexanoyl-[acp] + Malonyl-[acyl-carrier protein] => 3-Oxooctanoyl-[acp]. Hexanoyl-[acp] + Malonyl-[acyl-carrier protein] <=> 3-Oxooctanoyl-[acp] + CO2 + Acyl-carrier protein (R04957, EC 2.3.1.179). Catalysed by 3-oxoacyl-[acyl-carrier-protein] synthase II: fabF.
Step 10: 3-Oxooctanoyl-[acp] <=> (3R)-3-Hydroxyoctanoyl-[acyl-carrier protein]. (3R)-3-Hydroxyoctanoyl-[acyl-carrier protein] + NADP+ <=> 3-Oxooctanoyl-[acp] + NADPH + H+ (R04536, EC 1.1.1.100). Catalysed by 3-oxoacyl-[acyl-carrier protein] reductase: fabG.
Step 11: (3R)-3-Hydroxyoctanoyl-[acyl-carrier protein] <=> trans-Oct-2-enoyl-[acp]. (3R)-3-Hydroxyoctanoyl-[acyl-carrier protein] <=> trans-Oct-2-enoyl-[acp] + H2O (R04537, EC 4.2.1.59). Catalysed by 3-hydroxyacyl-[acyl-carrier-protein] dehydratase: fabZ.
Step 12: trans-Oct-2-enoyl-[acp] <=> Octanoyl-[acp]. Octanoyl-[acp] + NAD+ <=> trans-Oct-2-enoyl-[acp] + NADH + H+ (R04958, EC 1.3.1.9). Catalysed by enoyl-[acyl-carrier protein] reductase / trans-2-enoyl-CoA reductase (NAD+): K7I13_05865.
Step 13: Octanoyl-[acp] + Malonyl-[acyl-carrier protein] => 3-Oxodecanoyl-[acp]. Octanoyl-[acp] + Malonyl-[acyl-carrier protein] <=> 3-Oxodecanoyl-[acp] + CO2 + Acyl-carrier protein (R04960, EC 2.3.1.179). Catalysed by 3-oxoacyl-[acyl-carrier-protein] synthase II: fabF.
Step 14: 3-Oxodecanoyl-[acp] <=> (3R)-3-Hydroxydecanoyl-[acyl-carrier protein]. (3R)-3-Hydroxydecanoyl-[acyl-carrier protein] + NADP+ <=> 3-Oxodecanoyl-[acp] + NADPH (R04534, EC 1.1.1.100). Catalysed by 3-oxoacyl-[acyl-carrier protein] reductase: fabG.
Step 15: (3R)-3-Hydroxydecanoyl-[acyl-carrier protein] <=> trans-Dec-2-enoyl-[acp]. (3R)-3-Hydroxydecanoyl-[acyl-carrier protein] <=> trans-Dec-2-enoyl-[acp] + H2O (R04535, EC 4.2.1.59). Catalysed by 3-hydroxyacyl-[acyl-carrier-protein] dehydratase: fabZ.
Step 16: trans-Dec-2-enoyl-[acp] <=> Decanoyl-[acp]. Decanoyl-[acp] + NAD+ <=> trans-Dec-2-enoyl-[acp] + NADH + H+ (R04961, EC 1.3.1.9). Catalysed by enoyl-[acyl-carrier protein] reductase / trans-2-enoyl-CoA reductase (NAD+): K7I13_05865.
Step 17: Decanoyl-[acp] + Malonyl-[acyl-carrier protein] => 3-Oxododecanoyl-[acp]. Decanoyl-[acp] + Malonyl-[acyl-carrier protein] <=> 3-Oxododecanoyl-[acp] + CO2 + Acyl-carrier protein (R04963, EC 2.3.1.179). Catalysed by 3-oxoacyl-[acyl-carrier-protein] synthase II: fabF.
Step 18: 3-Oxododecanoyl-[acp] <=> (3R)-3-Hydroxydodecanoyl-[acyl-carrier protein]. (3R)-3-Hydroxydodecanoyl-[acyl-carrier protein] + NADP+ <=> 3-Oxododecanoyl-[acp] + NADPH + H+ (R04964, EC 1.1.1.100). Catalysed by 3-oxoacyl-[acyl-carrier protein] reductase: fabG.
Step 19: (3R)-3-Hydroxydodecanoyl-[acyl-carrier protein] <=> trans-Dodec-2-enoyl-[acp]. (3R)-3-Hydroxydodecanoyl-[acyl-carrier protein] <=> trans-Dodec-2-enoyl-[acp] + H2O (R04965, EC 4.2.1.59). Catalysed by 3-hydroxyacyl-[acyl-carrier-protein] dehydratase: fabZ.
Step 20: trans-Dodec-2-enoyl-[acp] <=> Dodecanoyl-[acyl-carrier protein]. Dodecanoyl-[acyl-carrier protein] + NAD+ <=> trans-Dodec-2-enoyl-[acp] + NADH + H+ (R04724, EC 1.3.1.9). Catalysed by enoyl-[acyl-carrier protein] reductase / trans-2-enoyl-CoA reductase (NAD+): K7I13_05865.
Step 21: Dodecanoyl-[acyl-carrier protein] + Malonyl-[acyl-carrier protein] => 3-Oxotetradecanoyl-[acp]. Dodecanoyl-[acyl-carrier protein] + Malonyl-[acyl-carrier protein] <=> 3-Oxotetradecanoyl-[acp] + CO2 + Acyl-carrier protein (R04726, EC 2.3.1.179). Catalysed by 3-oxoacyl-[acyl-carrier-protein] synthase II: fabF.
Step 22: 3-Oxotetradecanoyl-[acp] <=> (3R)-3-Hydroxytetradecanoyl-[acyl-carrier protein]. (3R)-3-Hydroxytetradecanoyl-[acyl-carrier protein] + NADP+ <=> 3-Oxotetradecanoyl-[acp] + NADPH + H+ (R04566, EC 1.1.1.100). Catalysed by 3-oxoacyl-[acyl-carrier protein] reductase: fabG.
Step 23: (3R)-3-Hydroxytetradecanoyl-[acyl-carrier protein] <=> trans-Tetradec-2-enoyl-[acp]. (3R)-3-Hydroxytetradecanoyl-[acyl-carrier protein] <=> trans-Tetradec-2-enoyl-[acp] + H2O (R04568, EC 4.2.1.59). Catalysed by 3-hydroxyacyl-[acyl-carrier-protein] dehydratase: fabZ.
Step 24: trans-Tetradec-2-enoyl-[acp] <=> Tetradecanoyl-[acp]. Tetradecanoyl-[acp] + NAD+ <=> trans-Tetradec-2-enoyl-[acp] + NADH + H+ (R04966, EC 1.3.1.9). Catalysed by enoyl-[acyl-carrier protein] reductase / trans-2-enoyl-CoA reductase (NAD+): K7I13_05865.
Step 25: Tetradecanoyl-[acp] + Malonyl-[acyl-carrier protein] => 3-Oxohexadecanoyl-[acp]. Tetradecanoyl-[acp] + Malonyl-[acyl-carrier protein] <=> 3-Oxohexadecanoyl-[acp] + CO2 + Acyl-carrier protein (R04968, EC 2.3.1.179). Catalysed by 3-oxoacyl-[acyl-carrier-protein] synthase II: fabF.
Step 26: 3-Oxohexadecanoyl-[acp] <=> (3R)-3-Hydroxypalmitoyl-[acyl-carrier protein]. (3R)-3-Hydroxypalmitoyl-[acyl-carrier protein] + NADP+ <=> 3-Oxohexadecanoyl-[acp] + NADPH + H+ (R04543, EC 1.1.1.100). Catalysed by 3-oxoacyl-[acyl-carrier protein] reductase: fabG.
Step 27: (3R)-3-Hydroxypalmitoyl-[acyl-carrier protein] <=> trans-Hexadec-2-enoyl-[acp]. (3R)-3-Hydroxypalmitoyl-[acyl-carrier protein] <=> trans-Hexadec-2-enoyl-[acp] + H2O (R04544, EC 4.2.1.59). Catalysed by 3-hydroxyacyl-[acyl-carrier-protein] dehydratase: fabZ.
Step 28: trans-Hexadec-2-enoyl-[acp] <=> Hexadecanoyl-[acp]. Hexadecanoyl-[acp] + NAD+ <=> trans-Hexadec-2-enoyl-[acp] + NADH + H+ (R04969, EC 1.3.1.9). Catalysed by enoyl-[acyl-carrier protein] reductase / trans-2-enoyl-CoA reductase (NAD+): K7I13_05865.

[Further reactions]
Acetyl-CoA <=> Malonyl-CoA. ATP + Acetyl-CoA + HCO3- <=> ADP + Orthophosphate + Malonyl-CoA (R00742, EC 6.4.1.2). Catalysed by acetyl-CoA carboxylase biotin carboxyl carrier protein: accB (K7I13_05860).
Malonyl-CoA => Malonyl-[acyl-carrier protein]. Malonyl-CoA + Acyl-carrier protein <=> CoA + Malonyl-[acyl-carrier protein] (R01626, EC 2.3.1.39). Catalysed by [acyl-carrier-protein] S-malonyltransferase: K7I13_05885.
Hexadecanoic acid => Palmitoyl-CoA. ATP + Hexadecanoic acid + CoA <=> AMP + Palmitoyl-CoA + Diphosphate (R01280, EC 6.2.1.3). Catalysed by long-chain-fatty-acid---CoA ligase: K7I13_05020, K7I13_10485.
Acyl-[acyl-carrier protein] + Malonyl-[acyl-carrier protein] => 3-Oxoacyl-[acyl-carrier protein]. Acyl-[acyl-carrier protein] + Malonyl-[acyl-carrier protein] <=> 3-Oxoacyl-[acyl-carrier protein] + CO2 + Acyl-carrier protein (R02768, EC 2.3.1.179). Catalysed by 3-oxoacyl-[acyl-carrier-protein] synthase II: fabF.
3-Oxoacyl-[acyl-carrier protein] <=> (3R)-3-Hydroxyacyl-[acyl-carrier protein]. (3R)-3-Hydroxyacyl-[acyl-carrier protein] + NADP+ <=> 3-Oxoacyl-[acyl-carrier protein] + NADPH + H+ (R02767, EC 1.1.1.100). Catalysed by 3-oxoacyl-[acyl-carrier protein] reductase: fabG.
(3R)-3-Hydroxyacyl-[acyl-carrier protein] <=> trans-2,3-Dehydroacyl-[acyl-carrier protein]. (3R)-3-Hydroxyacyl-[acyl-carrier protein] <=> trans-2,3-Dehydroacyl-[acyl-carrier protein] + H2O (R10208, EC 4.2.1.59). Catalysed by 3-hydroxyacyl-[acyl-carrier-protein] dehydratase: fabZ.
trans-2,3-Dehydroacyl-[acyl-carrier protein] <=> Acyl-[acyl-carrier protein]. Acyl-[acyl-carrier protein] + NAD+ <=> trans-2,3-Dehydroacyl-[acyl-carrier protein] + NADH + H+ (R01403, EC 1.3.1.9). Catalysed by enoyl-[acyl-carrier protein] reductase / trans-2-enoyl-CoA reductase (NAD+): K7I13_05865.
Hexadecanoyl-[acp] + Malonyl-[acyl-carrier protein] => 3-Oxostearoyl-[acp]. Hexadecanoyl-[acp] + Malonyl-[acyl-carrier protein] <=> 3-Oxostearoyl-[acp] + Acyl-carrier protein + CO2 (R07762, EC 2.3.1.179). Catalysed by 3-oxoacyl-[acyl-carrier-protein] synthase II: fabF.
3-Oxostearoyl-[acp] <=> (3R)-3-Hydroxyoctadecanoyl-[acyl-carrier protein]. 3-Oxostearoyl-[acp] + NADPH + H+ <=> (3R)-3-Hydroxyoctadecanoyl-[acyl-carrier protein] + NADP+ (R07763, EC 1.1.1.100). Catalysed by 3-oxoacyl-[acyl-carrier protein] reductase: fabG.
(3R)-3-Hydroxyoctadecanoyl-[acyl-carrier protein] <=> (2E)-Octadecenoyl-[acp]. (3R)-3-Hydroxyoctadecanoyl-[acyl-carrier protein] <=> (2E)-Octadecenoyl-[acp] + H2O (R07764, EC 2.3.1.-, 4.2.1.-). Catalysed by 3-hydroxyacyl-[acyl-carrier-protein] dehydratase: fabZ.
Long-chain fatty acid => Long-chain acyl-CoA. ATP + Long-chain fatty acid + CoA <=> AMP + Diphosphate + Long-chain acyl-CoA (R00390, EC 6.2.1.3). Catalysed by long-chain-fatty-acid---CoA ligase: K7I13_05020, K7I13_10485.

[Other genes on the map]
acpP (K7I13_01105): acyl carrier protein [K02078]

[Modules complete in this genome]
beta-Oxidation, acyl-CoA synthesis (M00086)
Fatty acid biosynthesis, elongation (M00083)
